Gut microbiome atlas model msp_0181: Terpenoid backbone biosynthesis
Organism: unclassified Marvinbryantia (metagenomic species pangenome msp_0181)
16 reactions.
The model file names no subsystems; reactions are grouped by the subsystem or pathway that their identifiers have in BiGG, VMH, KEGG or MetaCyc, so a group may be only a fragment of its pathway.

1. (R)-Mevalonate:NAD+ oxidoreductase (CoA-acetylating), EC 1.1.1.88
   2 NAD + CoA + Mevalonic acid ⇌ 2 NADH + 2 H+ + HMG-CoA  (cytosol)

2. ATP:(R)-5-phosphomevalonate phosphotransferase, EC 2.7.4.2
   ATP + 5-phosphomevalonate ⇌ ADP + 5-diphosphomevalonate  (cytosol)

3. ATP:(R)-5-diphosphomevalonate carboxy-lyase (dehydrating), EC 4.1.1.33
   ATP + 5-diphosphomevalonate → ADP + Phosphate + CO2 + Isopentenyldiphosphate  (cytosol)

4. Isopentenyl-diphosphate delta3-delta2-isomerase, EC 5.3.3.2
   Isopentenyldiphosphate ⇌ DMAPP  (cytosol)

5. Dimethylallyl-diphosphate:isopentenyl-diphosphate, EC 2.5.1.1, 2.5.1.10, 2.5.1.29
   Isopentenyldiphosphate + DMAPP → PPi + Geranyldiphosphate  (cytosol)

6. Geranyl-diphosphate:isopentenyl-diphosphate geranyltrans-transferase, EC 2.5.1.1, 2.5.1.10, 2.5.1.29
   Isopentenyldiphosphate + Geranyldiphosphate → PPi + Farnesyldiphosphate  (cytosol)

7. trans,trans-Farnesyl-diphosphate:isopentenyl-diphosphate, EC 2.5.1.29
   Isopentenyldiphosphate + Farnesyldiphosphate → PPi + Geranylgeranyl diphosphate  (cytosol)

8. decaprenyl synthase, EC 2.5.1.91
   7 Isopentenyldiphosphate + Farnesyldiphosphate → 7 PPi + all trans Decaprenyl diphosphate  (cytosol)

9. di-trans,poly-cis-Decaprenyl-diphosphate:isopentenyl-diphosphate, EC 2.5.1.31
   7 Isopentenyldiphosphate + trans,trans,cis-Geranylgeranyl diphosphate → 7 PPi + Bactoprenyl diphosphate  (cytosol)

10. CTP: 2-C-Methyl-D-erythritol 4-phosphate cytidylyltransferase, EC 2.7.7.60
   CTP + 2-C-methyl-D-erythritol4-phosphate ⇌ PPi + 4--cytidine5-diphospho-2-C-methyl-D-erythritol  (cytosol)

11. ATP: 4-(Cytidine 5'-diphospho)-2-C-methyl-D-erythritol, EC 2.7.1.148
   ATP + 4--cytidine5-diphospho-2-C-methyl-D-erythritol ⇌ ADP + 2-phospho-4--cytidine5-diphospho-2-C-methyl-D-erythritol  (cytosol)

12. 2-Phospho-4-(cytidine 5'-diphospho)-2-C-methyl-D-erythritol, EC 4.6.1.12
   CMP + 2-C-methyl-D-erythritol2-4-cyclodiphosphate → 2-phospho-4--cytidine5-diphospho-2-C-methyl-D-erythritol  (cytosol)

13. 1-Deoxy-D-xylulose-5-phosphate isomeroreductase, EC 1.1.1.267
   NADP + 2-C-methyl-D-erythritol4-phosphate ⇌ NADPH + H+ + 1-deoxy-D-xylulose5-phosphate  (cytosol)

14. (E)-4-hydroxy-3-methylbut-2-en-1-yl-diphosphate:oxidized ferredoxinoxidoreductase (hydrating), EC 1.17.7.1
   2-C-methyl-D-erythritol2-4-cyclodiphosphate + 2 Reducedferredoxin ⇌ H2O + 1-Hydroxy-2-methyl-2-butenyl 4-diphosphate + 2 Oxidizedferredoxin  (cytosol)

15. isopentenyl-diphosphate:NAD(P)+ oxidoreductase, EC 1.17.1.2
   NADPH + H+ + 1-Hydroxy-2-methyl-2-butenyl 4-diphosphate → H2O + NADP + Isopentenyldiphosphate  (cytosol)

16. 1-hydroxy-2-methyl-2-(E)-butenyl 4-diphosphate reductase (dmpp), EC 1.17.1.2
   NADH + H+ + 1-Hydroxy-2-methyl-2-butenyl 4-diphosphate → H2O + NAD + DMAPP  (cytosol)